2-deoxy-D-ribose 1-phosphate degradation in Natronorubrum tibetense GA33

Class: Carbohydrate degradation. Proteins placed by automatic annotation (unreviewed entries).

Sub-pathway: D-glyceraldehyde 3-phosphate and acetaldehyde from 2-deoxy-alpha-D-ribose 1-phosphate
Step 2 of 2: deoxyribose-phosphate aldolase (EC 4.1.2.4). Genes: deoC (C496_05097, L9W200)
  2-deoxy-D-ribose 5-phosphate = D-glyceraldehyde 3-phosphate + acetaldehyde [RHEA:12821]
